A KEGG organism pathway
Organism: Lactiplantibacillus paraplantarum (Prokaryotes > Bacteria > Bacilli > Lactiplantibacillus)
The steps and any description are KEGG's general ones. This genome's genes are matched to them by orthology.

Reactions
- L-Aspartate => L-Asparagine. ATP + L-Aspartate + Ammonia <=> AMP + Diphosphate + L-Asparagine (R00483, EC 6.3.1.1). Catalysed by aspartate--ammonia ligase: ASU28_01340.
- L-Asparagine => L-Aspartate. L-Asparagine + H2O <=> L-Aspartate + Ammonia (R00485, EC 3.5.1.1). Catalysed by L-asparaginase: ASU28_11520.
- Glycine <=> L-Serine. 5,10-Methylenetetrahydrofolate + Glycine + H2O <=> Tetrahydrofolate + L-Serine (R00945, EC 2.1.2.1). Catalysed by glycine hydroxymethyltransferase: glyA (ASU28_10265).

The pathway described above: Cyanoamino acid metabolism - Lactiplantibacillus paraplantarum
KEGG pathway lpx00460
Class: Metabolism > Metabolism of other amino acids
